Clusters of the STRING functional association network
Organism: Natronobacterium gregoryi SP2

Creatinine amidohydrolase, and 2-amino-3-carboxymuconate-6-semialdehyde decarboxylase: AFZ71835.1, AFZ72487.1, AFZ72531.1, AFZ72532.1, AFZ73366.1
Mixed, incl. NUDIX domain, and Nucleotide-diphospho-sugar transferases: AFZ71830.1, AFZ71831.1, AFZ71832.1, AFZ71833.1, AFZ71834.1
Mixed, incl. Beta-propeller repeat, and Band 7 domain: AFZ71449.1, AFZ71450.1, AFZ71453.1, AFZ72147.1, AFZ72148.1, AFZ72150.1, AFZ72151.1, AFZ72246.1, AFZ72247.1, AFZ72554.1, AFZ72555.1, AFZ72964.1, AFZ73322.1, AFZ73324.1, AFZ73326.1, AFZ73331.1, AFZ73332.1, AFZ73333.1, AFZ73566.1, AFZ73568.1, AFZ73569.1, AFZ73589.1, AFZ73590.1, AFZ73976.1, AFZ73977.1, AFZ73978.1, AFZ73979.1, AFZ73980.1, AFZ73981.1, AFZ73982.1, AFZ73983.1, AFZ74296.1, AFZ74297.1, AFZ74340.1, AFZ74451.1, AFZ74452.1, AFZ74759.1, hflX-2, AFZ74829.1
Mixed, incl. Pyrrolo-quinoline quinone beta-propeller repeat, and Rhythmic process: AFZ71450.1, AFZ71453.1, AFZ72246.1, AFZ72247.1, AFZ72554.1, AFZ72555.1, AFZ72964.1, AFZ73322.1, AFZ73324.1, AFZ73326.1, AFZ73331.1, AFZ73332.1, AFZ73333.1, AFZ73566.1, AFZ73568.1, AFZ73569.1, AFZ73589.1, AFZ73590.1, AFZ74340.1, AFZ74451.1, AFZ74452.1, AFZ74829.1
Mixed, incl. Pyrrolo-quinoline quinone beta-propeller repeat, and Rhythmic process: AFZ71450.1, AFZ71453.1, AFZ72246.1, AFZ72247.1, AFZ72554.1, AFZ72555.1, AFZ72964.1, AFZ73322.1, AFZ73566.1, AFZ73568.1, AFZ73569.1, AFZ73589.1, AFZ73590.1, AFZ74340.1, AFZ74451.1, AFZ74452.1, AFZ74829.1
Pyrrolo-quinoline quinone beta-propeller repeat, and Rhythmic process: AFZ71450.1, AFZ71453.1, AFZ72246.1, AFZ72247.1, AFZ72554.1, AFZ72555.1, AFZ72964.1, AFZ73322.1, AFZ73589.1, AFZ73590.1, AFZ74340.1, AFZ74829.1
Pyrrolo-quinoline quinone beta-propeller repeat, and Peptidase family M50: AFZ72964.1, AFZ73322.1, AFZ73589.1, AFZ73590.1, AFZ74340.1, AFZ74829.1
Mixed, incl. Mechanosensitive ion channel MscS, transmembrane-2, and DDE transposase sub-family: AFZ73324.1, AFZ73326.1, AFZ73331.1, AFZ73332.1, AFZ73333.1
Mostly uncharacterized, incl. Band 7 domain, and GTPase HflX: AFZ71449.1, AFZ72147.1, AFZ72148.1, AFZ72150.1, AFZ72151.1, AFZ73976.1, AFZ73977.1, AFZ73978.1, AFZ73979.1, AFZ73980.1, AFZ73981.1, AFZ73982.1, AFZ73983.1, AFZ74296.1, AFZ74297.1, AFZ74759.1, hflX-2
Mixed, incl. Band 7 domain, and Outer membrane: AFZ71449.1, AFZ72147.1, AFZ72148.1, AFZ72150.1, AFZ72151.1
Mixed, incl. RNA binding, and Band 7 domain: AFZ73976.1, AFZ73977.1, AFZ73978.1, AFZ73979.1, AFZ73980.1, AFZ73981.1, AFZ73982.1, AFZ73983.1
Mixed, incl. 4Fe-4S ferredoxin, iron-sulphur binding, conserved site, and Molybdopterin oxidoreductase: AFZ71662.1, AFZ71663.1, AFZ71664.1, AFZ71665.1, AFZ71666.1, AFZ71667.1, AFZ71802.1, AFZ71803.1, AFZ71804.1, AFZ71805.1, AFZ71806.1, AFZ71899.1, AFZ71959.1, AFZ73249.1, AFZ73250.1, AFZ73303.1, AFZ73337.1, AFZ73338.1, AFZ73339.1, AFZ73340.1, AFZ73341.1, hypC, AFZ73343.1, hypE, hypA, hypB, hypF, AFZ73348.1, AFZ73452.1, AFZ73453.1, AFZ73454.1, AFZ73455.1, AFZ73456.1, AFZ73678.1, AFZ73679.1, AFZ73680.1, AFZ73681.1, AFZ74000.1, AFZ74001.1, AFZ74002.1, AFZ74003.1, AFZ74004.1, AFZ74005.1, AFZ74006.1, AFZ74056.1, AFZ74429.1, AFZ74430.1, AFZ74431.1, AFZ74432.1, AFZ74433.1
Mixed, incl. 4Fe-4S ferredoxin, iron-sulphur binding, conserved site, and Molybdopterin oxidoreductase: AFZ71662.1, AFZ71663.1, AFZ71664.1, AFZ71665.1, AFZ71666.1, AFZ71667.1, AFZ71802.1, AFZ71803.1, AFZ71804.1, AFZ71805.1, AFZ71806.1, AFZ71959.1, AFZ73303.1, AFZ73452.1, AFZ73453.1, AFZ73454.1, AFZ73455.1, AFZ73456.1, AFZ73678.1, AFZ73679.1, AFZ73680.1, AFZ73681.1, AFZ74056.1, AFZ74429.1, AFZ74430.1, AFZ74431.1, AFZ74432.1, AFZ74433.1
Mixed, incl. 4Fe-4S ferredoxin, iron-sulphur binding, conserved site, and NrfD family: AFZ71662.1, AFZ71663.1, AFZ71664.1, AFZ71665.1, AFZ71666.1, AFZ71667.1, AFZ71959.1, AFZ73303.1, AFZ73452.1, AFZ73453.1, AFZ73454.1, AFZ73455.1, AFZ73456.1, AFZ73678.1, AFZ73679.1, AFZ73680.1, AFZ73681.1, AFZ74056.1, AFZ74429.1, AFZ74430.1, AFZ74431.1, AFZ74432.1, AFZ74433.1
Mixed, incl. NrfD family, and Molybdopterin oxidoreductase: AFZ71959.1, AFZ73303.1, AFZ73452.1, AFZ73453.1, AFZ73454.1, AFZ73455.1, AFZ73456.1, AFZ73678.1, AFZ73679.1, AFZ73680.1, AFZ73681.1, AFZ74429.1, AFZ74430.1, AFZ74431.1, AFZ74432.1, AFZ74433.1
Mixed, incl. NrfD family, and N-terminal region of 4Fe-4S ferredoxin iron-sulfur binding: AFZ71959.1, AFZ73303.1, AFZ73678.1, AFZ73679.1, AFZ73680.1, AFZ73681.1, AFZ74429.1, AFZ74430.1, AFZ74431.1, AFZ74432.1, AFZ74433.1
N-terminal region of 4Fe-4S ferredoxin iron-sulfur binding, and NrfD family: AFZ71959.1, AFZ73303.1, AFZ73678.1, AFZ73679.1, AFZ73680.1, AFZ73681.1
Mixed, incl. Mrp, conserved site, and TorD-like superfamily: AFZ74429.1, AFZ74430.1, AFZ74431.1, AFZ74432.1, AFZ74433.1
Mixed, incl. 4Fe-4S dicluster domain, and Molybdopterin oxidoreductase, prokaryotic, conserved site: AFZ73452.1, AFZ73453.1, AFZ73454.1, AFZ73455.1, AFZ73456.1
Mixed, incl. 4Fe-4S dicluster domain, and Prokaryotic cytochrome b561: AFZ71662.1, AFZ71663.1, AFZ71664.1, AFZ71665.1, AFZ71666.1, AFZ71667.1, AFZ74056.1
Mixed, incl. 4Fe-4S binding domain, and TorD-like superfamily: AFZ71802.1, AFZ71803.1, AFZ71804.1, AFZ71805.1, AFZ71806.1
Mixed, incl. Nickel cation binding, and Peptidase A31 family: AFZ71899.1, AFZ73337.1, AFZ73338.1, AFZ73339.1, AFZ73340.1, AFZ73341.1, hypC, AFZ73343.1, hypE, hypA, hypB, hypF, AFZ73348.1, AFZ74000.1, AFZ74001.1, AFZ74002.1, AFZ74003.1, AFZ74004.1, AFZ74005.1, AFZ74006.1
Mixed, incl. Nickel cation binding, and ATPase complex: AFZ73337.1, AFZ73338.1, AFZ73339.1, AFZ73340.1, AFZ73341.1, hypC, AFZ73343.1, hypE, hypA, hypB, hypF
ATPase complex, and Nickel cation binding: hypC, AFZ73343.1, hypE, hypA, hypB, hypF
Mixed, incl. Nickel-dependent hydrogenase, and Formate dehydrogenase complex: AFZ71899.1, AFZ74001.1, AFZ74002.1, AFZ74003.1, AFZ74004.1
Mixed, incl. Prosthetic group metabolic process, and Aldehyde ferredoxin oxidoreductase, domain 3: AFZ71289.1, AFZ71290.1, moaC, mobA, AFZ72235.1, AFZ72293.1, AFZ72355.1, AFZ72382.1, AFZ72384.1, AFZ72488.1, AFZ72520.1, AFZ73542.1, AFZ73588.1, moaA, AFZ74063.1, AFZ74237.1, AFZ74329.1, AFZ74330.1, AFZ74331.1, AFZ74332.1, AFZ74333.1, AFZ74334.1, AFZ74337.1, AFZ74364.1, AFZ74402.1
Prosthetic group metabolic process, and PBP domain: moaC, mobA, AFZ72235.1, AFZ72293.1, AFZ72355.1, AFZ72520.1, AFZ73588.1, moaA, AFZ74237.1, AFZ74329.1, AFZ74330.1, AFZ74331.1, AFZ74332.1, AFZ74333.1, AFZ74334.1, AFZ74337.1, AFZ74364.1
Prosthetic group metabolic process: moaC, mobA, AFZ72235.1, AFZ72293.1, AFZ72355.1, AFZ72520.1, AFZ73588.1, moaA, AFZ74237.1, AFZ74329.1, AFZ74337.1, AFZ74364.1
Prosthetic group metabolic process: moaC, AFZ72235.1, AFZ72520.1, moaA, AFZ74337.1
Mixed, incl. TOBE domain, and Phosphate transport system permease protein 1: AFZ74330.1, AFZ74331.1, AFZ74332.1, AFZ74333.1, AFZ74334.1
Aldehyde ferredoxin oxidoreductase, domain 3, and tRNA U4 sulfurtransferase: AFZ72382.1, AFZ72384.1, AFZ72488.1, AFZ73542.1, AFZ74063.1, AFZ74402.1
Mixed, incl. Mrp, conserved site, and N-terminal region of 4Fe-4S ferredoxin iron-sulfur binding: AFZ71523.1, AFZ71524.1, AFZ71525.1, AFZ71526.1, AFZ71527.1, AFZ71528.1
Mixed, incl. Bacterial secretion system, and Copper ion binding: AFZ71671.1, AFZ71672.1, AFZ71754.1, AFZ71937.1, AFZ72248.1, secF, secD, tatC, tatC-2, AFZ72699.1, AFZ72700.1, AFZ72957.1, AFZ72958.1
TAT protein transport complex, and Calcium ion binding: AFZ71754.1, tatC, tatC-2, AFZ72699.1, AFZ72700.1
Copper ion binding, and Cytochrome cd1-nitrite reductase-like, haem d1 domain superfamily: AFZ71671.1, AFZ71672.1, AFZ71937.1, AFZ72957.1, AFZ72958.1
Mixed, incl. Sulfur compound transmembrane transporter activity, and Protein dehydration: AFZ73550.1, AFZ73551.1, AFZ73552.1, AFZ73553.1, AFZ74605.1, AFZ74606.1, AFZ74607.1
Mixed, incl. Phosphate ion transport, and Organic phosphonate transport: phoU, pstB, pstA, pstC, AFZ71609.1, AFZ71610.1, AFZ71611.1, pstB-2, AFZ71996.1, pstC-2, AFZ71998.1, phnE, phnC, AFZ72578.1, AFZ73484.1, AFZ73485.1, AFZ73486.1, phoU-2, AFZ73819.1, AFZ73820.1, AFZ73821.1, AFZ73822.1, AFZ73823.1, AFZ73824.1, AFZ73825.1, AFZ73931.1, AFZ73932.1, AFZ73933.1, phnE-2, phnC-2, AFZ73936.1, AFZ73937.1, AFZ73939.1, phoU-3, pstB-3, pstA-2, pstC-3, AFZ73944.1, AFZ73945.1, AFZ73946.1, AFZ73947.1, AFZ73948.1, AFZ73949.1
CMP kinase activity, and Translation initiation factor activity: cmk, AFZ72859.1, AFZ73593.1, AFZ73594.1, cmk-2
Phosphate ion transport, and Organic phosphonate transport: phoU, pstB, pstA, pstC, AFZ71609.1, AFZ71610.1, AFZ71611.1, pstB-2, AFZ71996.1, pstC-2, AFZ71998.1, phnE, phnC, AFZ72578.1, phoU-2, AFZ73931.1, AFZ73932.1, AFZ73933.1, phnE-2, phnC-2, AFZ73936.1, AFZ73937.1, AFZ73939.1, phoU-3, pstB-3, pstA-2, pstC-3, AFZ73944.1, AFZ73945.1, AFZ73946.1, AFZ73947.1, AFZ73948.1, AFZ73949.1
Phosphate ion transport, and Anion homeostasis: phoU, pstB, pstA, pstC, AFZ71609.1, AFZ71610.1, AFZ71611.1, pstB-2, AFZ71996.1, pstC-2, AFZ71998.1, phoU-2, AFZ73939.1, phoU-3, pstB-3, pstA-2, pstC-3, AFZ73944.1, AFZ73945.1, AFZ73946.1, AFZ73947.1, AFZ73948.1, AFZ73949.1
